Pathway: Lysine biosynthesis - Veillonella dispar
KEGG pathway vdn00300
Organism: Veillonella dispar (Prokaryotes > Bacteria > other Bacillota > Veillonella)
Projected from a reference pathway through KEGG orthologs, so not all of it need apply to this organism.
Class: Metabolism > Amino acid metabolism

## Lysine biosynthesis, DAP aminotransferase pathway, aspartate => lysine (module M00527, complete in this genome)
(1) L-Aspartate => 4-Phospho-L-aspartate. ATP + L-Aspartate <=> ADP + 4-Phospho-L-aspartate (R00480, EC 2.7.2.4). Catalysed by aspartate kinase: lysC (NCTC11831_00765).
(2) 4-Phospho-L-aspartate => L-Aspartate 4-semialdehyde. L-Aspartate 4-semialdehyde + Orthophosphate + NADP+ <=> 4-Phospho-L-aspartate + NADPH + H+ (R02291, EC 1.2.1.11). Catalysed by aspartate-semialdehyde dehydrogenase: asd (NCTC11831_01016).
(3) L-Aspartate 4-semialdehyde => (2S,4S)-4-Hydroxy-2,3,4,5-tetrahydrodipicolinate. L-Aspartate 4-semialdehyde + Pyruvate <=> (2S,4S)-4-Hydroxy-2,3,4,5-tetrahydrodipicolinate + H2O (R10147, EC 4.3.3.7). Catalysed by 4-hydroxy-tetrahydrodipicolinate synthase: dapA (NCTC11831_01015).
(4) (2S,4S)-4-Hydroxy-2,3,4,5-tetrahydrodipicolinate => 2,3,4,5-Tetrahydrodipicolinate. 2,3,4,5-Tetrahydrodipicolinate + NAD+ + H2O <=> (2S,4S)-4-Hydroxy-2,3,4,5-tetrahydrodipicolinate + NADH + H+ (R04198, EC 1.17.1.8). Catalysed by 4-hydroxy-tetrahydrodipicolinate reductase: dapB (NCTC11831_01017). Alternatively: 2,3,4,5-Tetrahydrodipicolinate + NADP+ + H2O <=> (2S,4S)-4-Hydroxy-2,3,4,5-tetrahydrodipicolinate + NADPH + H+ (R04199, EC 1.17.1.8). Catalysed by 4-hydroxy-tetrahydrodipicolinate reductase: dapB.
(5) 2,3,4,5-Tetrahydrodipicolinate <=> LL-2,6-Diaminoheptanedioate. LL-2,6-Diaminoheptanedioate + 2-Oxoglutarate <=> 2,3,4,5-Tetrahydrodipicolinate + L-Glutamate + H2O (R07613, EC 2.6.1.83). Catalysed by LL-diaminopimelate aminotransferase: dapL (NCTC11831_00316).
(6) LL-2,6-Diaminoheptanedioate <=> meso-2,6-Diaminoheptanedioate (R02735, EC 5.1.1.7). Catalysed by diaminopimelate epimerase: dapF (NCTC11831_01711).
(7) meso-2,6-Diaminoheptanedioate => L-Lysine. meso-2,6-Diaminoheptanedioate <=> L-Lysine + CO2 (R00451, EC 4.1.1.20). Catalysed by diaminopimelate decarboxylase: lysA (NCTC11831_00864).

## Further reactions
* 2-Oxoadipate <=> L-2-Aminoadipate. L-2-Aminoadipate + 2-Oxoglutarate <=> 2-Oxoadipate + L-Glutamate (R01939, EC 2.6.1.39). Catalysed by 2-aminoadipate transaminase: lysN (NCTC11831_01200).
* N-Succinyl-2-L-amino-6-oxoheptanedioate <=> N-Succinyl-LL-2,6-diaminoheptanedioate. N-Succinyl-LL-2,6-diaminoheptanedioate + 2-Oxoglutarate <=> N-Succinyl-2-L-amino-6-oxoheptanedioate + L-Glutamate (R04475, EC 2.6.1.17). Catalysed by acetylornithine/N-succinyldiaminopimelate aminotransferase: argD (NCTC11831_00517).
* L-2-Amino-6-oxoheptanedioate <=> meso-2,6-Diaminoheptanedioate. meso-2,6-Diaminoheptanedioate + NADP+ + H2O <=> L-2-Amino-6-oxoheptanedioate + Ammonia + NADPH + H+ (R02755, EC 1.4.1.16). Catalysed by diaminopimelate dehydrogenase: ddh (NCTC11831_00315).
* meso-2,6-Diaminoheptanedioate => UDP-N-acetylmuramoyl-L-alanyl-gamma-D-glutamyl-meso-2,6-diaminopimelate. ATP + UDP-N-acetylmuramoyl-L-alanyl-D-glutamate + meso-2,6-Diaminoheptanedioate <=> ADP + Orthophosphate + UDP-N-acetylmuramoyl-L-alanyl-gamma-D-glutamyl-meso-2,6-diaminopimelate (R02788, EC 6.3.2.13). Catalysed by UDP-N-acetylmuramoyl-L-alanyl-D-glutamate--2,6-diaminopimelate ligase: murE (NCTC11831_00776).
* UDP-N-acetylmuramoyl-L-alanyl-gamma-D-glutamyl-meso-2,6-diaminopimelate => UDP-N-acetylmuramoyl-L-alanyl-D-glutamyl-6-carboxy-L-lysyl-D-alanyl-D-alanine. ATP + UDP-N-acetylmuramoyl-L-alanyl-gamma-D-glutamyl-meso-2,6-diaminopimelate + D-Alanyl-D-alanine <=> ADP + Orthophosphate + UDP-N-acetylmuramoyl-L-alanyl-D-glutamyl-6-carboxy-L-lysyl-D-alanyl-D-alanine (R04617, EC 6.3.2.10). Catalysed by UDP-N-acetylmuramoyl-tripeptide--D-alanyl-D-alanine ligase: murF (NCTC11831_00777).
* L-Homoserine <=> L-Aspartate 4-semialdehyde. L-Homoserine + NAD+ <=> L-Aspartate 4-semialdehyde + NADH + H+ (R01773, EC 1.1.1.3). Catalysed by homoserine dehydrogenase: hom (NCTC11831_01047).
* L-Homoserine <=> L-Aspartate 4-semialdehyde. L-Homoserine + NADP+ <=> L-Aspartate 4-semialdehyde + NADPH + H+ (R01775, EC 1.1.1.3). Catalysed by homoserine dehydrogenase: hom.

## Compounds on the reference map, across all species
Acetyl-CoA; 2-Oxoglutarate; L-Lysine; L-Aspartate; L-Homoserine; 2-Oxoadipate; L-Aspartate 4-semialdehyde; N6-(L-1,3-Dicarboxypropyl)-L-lysine; LL-2,6-Diaminoheptanedioate; meso-2,6-Diaminoheptanedioate; L-2-Aminoadipate; (R)-2-Hydroxybutane-1,2,4-tricarboxylate; 4-Phospho-L-aspartate; L-2-Amino-6-oxoheptanedioate; 2,3,4,5-Tetrahydrodipicolinate; (Z)-But-1-ene-1,2,4-tricarboxylate; L-2-Aminoadipate 6-semialdehyde; N6-Acetyl-LL-2,6-diaminoheptanedioate; N-Succinyl-LL-2,6-diaminoheptanedioate; N-Succinyl-2-L-amino-6-oxoheptanedioate; UDP-N-acetylmuramoyl-L-alanyl-gamma-D-glutamyl-meso-2,6-diaminopimelate; UDP-N-acetylmuramoyl-L-alanyl-D-glutamyl-6-carboxy-L-lysyl-D-alanyl-D-alanine; alpha-Aminoadipoyl-S-acyl enzyme; N-Acetyl-L-2-amino-6-oxopimelate; L-2-Aminoadipate adenylate; Homoisocitrate; L-Pyrrolysine; LysW-gamma-L-alpha-aminoadipate; LysW-gamma-L-alpha-aminoadipyl 6-phosphate; LysW-gamma-L-alpha-aminoadipate 6-semialdehyde; LysW-gamma-L-lysine; (2S,4S)-4-Hydroxy-2,3,4,5-tetrahydrodipicolinate; (2R,3R)-3-Methylornithine; (2R,3R)-3-Methylornithinyl-N6-lysine; (2R,3R)-3-Methylglutamyl-5-semialdehyde-N6-lysine

## Modules complete in this genome
* Lysine biosynthesis, DAP dehydrogenase pathway, aspartate => lysine (M00526)
* Lysine biosynthesis, DAP aminotransferase pathway, aspartate => lysine (M00527)

## Related pathways
* Glycolysis / Gluconeogenesis; Citrate cycle (TCA cycle); Alanine, aspartate and glutamate metabolism; Glycine, serine and threonine metabolism; Lysine degradation; Peptidoglycan biosynthesis; Pyruvate metabolism
